Organism: Rattus norvegicus (translated from human by orthology)

Regulation collected from pathway and interaction resources:
1. A6IW61 inhibits [this gene product] [SIGNOR; PMID 19716809]
2. Binding partners, no direction known: A0A0G2JYL3 [InnateDB, IntAct; PMID 25416956, 29892012, 31515488]; A0A0G2K557 [InnateDB, IntAct; PMID 25416956, 31515488]; A0A8I5XZW6 [HuRI, InnateDB, IntAct; PMID 25416956, 32296183]; A0A8I5ZYU9 [HuRI, InnateDB, IntAct; PMID 25416956, 31515488, 32296183]; A0A8I6A5D0 [HuRI, InnateDB, IntAct; PMID 25416956, 32296183]; A0A8I6A7N6 [HuRI, InnateDB, IntAct; PMID 25416956, 32296183]; A0A8I6AL23 [HuRI, InnateDB, IntAct; PMID 25416956, 32296183]; A0A8I6B451 [HuRI, InnateDB, IntAct; PMID 25416956, 32296183]; A0A8I6GGB1 [HuRI, InnateDB, IntAct; PMID 25416956, 32296183]; A6HIE6 [HuRI, InnateDB, IntAct; PMID 25416956, 32296183]; A6IN41 [HuRI, IntAct; PMID 25416956, 32296183]; A6J0D1 [HPRD, HuRI, SPIKE; PMID 16189514, 16713569]; A6JCH6 [HuRI, InnateDB, IntAct; PMID 25416956, 32296183]; A6KP87 [InnateDB, IntAct; PMID 25416956, 31515488]; Aqp1 [HuRI, InnateDB, IntAct; PMID 25416956, 32296183]; Atpaf2 [HINT, InnateDB, IntAct; PMID 25910212, 25416956, 31515488]; Bag1 [InnateDB, IntAct; PMID 25416956, 19060904]; Brme1 [HPRD, InnateDB, IntAct; PMID 16189514, 25416956]; Card9 [InnateDB, IntAct; PMID 25416956, 31515488]; Cdr2 [HuRI, InnateDB, IntAct; PMID 25416956, 32296183]; Cox5b [InnateDB, IntAct; PMID 25416956, 21516116, 31515488]; Cyth1 [HPRD, Lit-BM-17; PMID 10748148]; Cyth2 [HPRD, SPIKE; PMID 10748148, 16189514]; F1LTG5 [InnateDB, IntAct; PMID 25416956, 21516116, 31515488]; Fam110a [HuRI, InnateDB, IntAct; PMID 25416956, 32296183]; Fam90a1l1 [HuRI, InnateDB, IntAct; PMID 25416956, 32296183]; Gata2 [InnateDB, IntAct; PMID 25416956, 31515488]; Gem [HPRD, HuRI, IntAct, SPIKE; PMID 16189514, 19060904, 31515488, 32296183]; Gga2 [HPRD, SPIKE; PMID 16189514]; Iqub [HuRI, InnateDB, IntAct; PMID 25416956, 31515488, 32296183]
3. Binding partners, no direction known: Krt6a [HINT, InnateDB, IntAct; PMID 25910212, 25416956]; Krt6a [HINT, InnateDB, IntAct; PMID 25910212, 25416956]; LOC102553726 [HINT, InnateDB, IntAct; PMID 25910212, 25416956]; LOC120093742 [HINT, InnateDB, IntAct; PMID 25910212, 25416956]; Lgals8 [HINT, InnateDB, IntAct; PMID 27693506, 25416956, 29892012]; Lnx1 [HPRD, IntAct, SPIKE; PMID 16189514, 29892012, 31515488, 16713569]; Morn4 [HuRI, InnateDB, IntAct; PMID 25416956, 32296183]; Nek6 [InnateDB, IntAct; PMID 25416956, 29892012]; Pitx1 [HuRI, IntAct; PMID 24722188, 32296183]; Psma1 [InnateDB, IntAct; PMID 25416956, 19060904]; Ribc2 [HPRD, SPIKE; PMID 16189514]; Sf1 [HPRD, SPIKE; PMID 16189514]; Smg9 [HuRI, InnateDB, IntAct; PMID 25416956, 32296183]; Sorbs3 [HuRI, InnateDB, IntAct; PMID 25416956, 32296183]; Tbc1d22b [HuRI, InnateDB, IntAct; PMID 25416956, 29892012, 31515488, 32296183]; [this gene product] [BioGRID, HINT, HPRD, HuRI, IntAct, Lit-BM-17; PMID 8700863, 9446556, 11331580, 15684077, 17118964, 28681414, 16189514, 22493164, 25416956, 32296183]; Trim27 [HINT, HPRD, Lit-BM-17; PMID 11331580, 22493164]; Trim29 [HINT, HPRD, InnateDB, IntAct; PMID 11331580, 25416956, 31515488]; Ube2d1 [HINT, InnateDB; PMID 15684077, 16413270, 20724660]; Ube2d2 [HINT, InnateDB; PMID 15684077, 16413270, 28681414, 20724660]; Ube2d3 [HINT, InnateDB; PMID 15684077, 16413270, 28681414, 33957127, 20724660]; Ubqln1 [HuRI, IntAct; PMID 32296183, 32814053]; Zc2hc1c [HuRI, InnateDB; PMID 25416956]; Zfp647 [HPRD, HuRI, SPIKE; PMID 16189514]

Target: Trim23
Identifier: F1LSC5